Multi-process regulation > phosphatidylinositol and inositol phosphate system > biosynthesis > inositol phosphate kinase activities > inositol trisphosphate kinase (ITPK4)
Oryza sativa Japonica Group, MapMan bin assignment (MapMan store resource 541)

Identifier: 27.6.1.5.4
Parent bin: Multi-process regulation > phosphatidylinositol and inositol phosphate system > biosynthesis > inositol phosphate kinase activities

Genes assigned to this bin (1):
- LOC_Os09g34300
